Lipoic acid metabolism - Hymenobacter nivis
KEGG pathway hnv00785
Organism: Hymenobacter nivis (Prokaryotes > Bacteria > Bacteroidota > Hymenobacter)
Derived from the reference map by orthology, which does not show that the pathway is active here.
Only part of this genome's gene assignments is listed here.
Class: Metabolism > Metabolism of cofactors and vitamins

Pyruvate oxidation, pyruvate => acetyl-CoA (module M00307, complete in this genome)
Step 1: Pyruvate + Thiamin diphosphate => 2-(alpha-Hydroxyethyl)thiamine diphosphate. Pyruvate + Thiamin diphosphate <=> 2-(alpha-Hydroxyethyl)thiamine diphosphate + CO2 (R00014, EC 1.2.4.1). Catalysed by pyruvate dehydrogenase E1 component subunit alpha: pdhA (DDQ68_15445); pyruvate dehydrogenase E1 component subunit beta: DDQ68_04365.
Step 2: 2-(alpha-Hydroxyethyl)thiamine diphosphate + Enzyme N6-(lipoyl)lysine <=> [Dihydrolipoyllysine-residue acetyltransferase] S-acetyldihydrolipoyllysine + Thiamin diphosphate (R03270, EC 1.2.4.1). Catalysed by pyruvate dehydrogenase E1 component subunit alpha: pdhA; pyruvate dehydrogenase E1 component subunit beta: DDQ68_04365.
Step 3: [Dihydrolipoyllysine-residue acetyltransferase] S-acetyldihydrolipoyllysine => Acetyl-CoA + Enzyme N6-(dihydrolipoyl)lysine. Acetyl-CoA + Enzyme N6-(dihydrolipoyl)lysine <=> CoA + [Dihydrolipoyllysine-residue acetyltransferase] S-acetyldihydrolipoyllysine (R02569, EC 2.3.1.12). Catalysed by pyruvate dehydrogenase E2 component (dihydrolipoyllysine-residue acetyltransferase): DDQ68_08825.
Alternative to steps 1-3: Pyruvate => Acetyl-CoA. Pyruvate + CoA + NAD+ <=> Acetyl-CoA + CO2 + NADH + H+ (R00209, EC 1.2.1.104). Catalysed by pyruvate dehydrogenase E1 component subunit alpha: pdhA; pyruvate dehydrogenase E1 component subunit beta: DDQ68_04365; dihydrolipoyl dehydrogenase: lpdA (DDQ68_17415), lpdA (DDQ68_21390); pyruvate dehydrogenase E2 component (dihydrolipoyllysine-residue acetyltransferase): DDQ68_08825.
Step 4: Enzyme N6-(dihydrolipoyl)lysine <=> Enzyme N6-(lipoyl)lysine. Enzyme N6-(dihydrolipoyl)lysine + NAD+ <=> Enzyme N6-(lipoyl)lysine + NADH + H+ (R07618, EC 1.8.1.4). Catalysed by dihydrolipoyl dehydrogenase: lpdA.

Glycine cleavage system (module M00621, complete in this genome)
Step 1: Glycine + Lipoylprotein <=> [Protein]-S8-aminomethyldihydrolipoyllysine + CO2 (R03425, EC 1.4.4.2). Catalysed by glycine cleavage system P protein (glycine dehydrogenase): gcvP (DDQ68_17320).
Step 2: [Protein]-S8-aminomethyldihydrolipoyllysine + Tetrahydrofolate <=> Dihydrolipoylprotein + 5,10-Methylenetetrahydrofolate + Ammonia (R04125, EC 2.1.2.10). Catalysed by glycine cleavage system T protein (aminomethyltransferase): gcvT (DDQ68_10830).
Step 3: Dihydrolipoylprotein <=> Lipoylprotein. Dihydrolipoylprotein + NAD+ <=> Lipoylprotein + NADH + H+ (R03815, EC 1.8.1.4). Catalysed by dihydrolipoyl dehydrogenase: lpdA.
Step 4: From the substrate of step 2: Glycine + Tetrahydrofolate => Ammonia + 5,10-Methylenetetrahydrofolate. Glycine + Tetrahydrofolate + NAD+ <=> 5,10-Methylenetetrahydrofolate + Ammonia + CO2 + NADH + H+ (R01221, EC 1.4.1.27). Catalysed by glycine cleavage system P protein (glycine dehydrogenase): gcvP; dihydrolipoyl dehydrogenase: lpdA; glycine cleavage system T protein (aminomethyltransferase): gcvT; glycine cleavage system H protein: gcvH (DDQ68_13580).

Lipoic acid biosynthesis, plants and bacteria, octanoyl-ACP => dihydrolipoyl-E2/H (module M00881, complete in this genome)
Step 1: Octanoyl-[acp] => [Lipoyl-carrier protein E2]-N6-octanoyl-L-lysine. Reaction R12427.
Step 2: [Lipoyl-carrier protein E2]-N6-octanoyl-L-lysine => Enzyme N6-(dihydrolipoyl)lysine. [Lipoyl-carrier protein E2]-N6-octanoyl-L-lysine + [Fe-S] cluster scaffold protein carrying a [4Fe-4S]2+ cluster + 2 S-Adenosyl-L-methionine + 2 Reduced [2Fe-2S] ferredoxin + 8 H+ <=> Enzyme N6-(dihydrolipoyl)lysine + [Fe-S] cluster scaffold protein + 2 Hydrogen sulfide + 4 Fe2+ + 2 L-Methionine + 2 5'-Deoxyadenosine + 2 Oxidized [2Fe-2S] ferredoxin (R12423, EC 2.8.1.8). Catalysed by lipoyl synthase: lipA (DDQ68_17275).
Step 3: From the substrate of step 1: Octanoyl-[acp] => [Glycine cleavage system H]-N6-octanoyl-L-lysine. Reaction R12428.
Step 4: [Glycine cleavage system H]-N6-octanoyl-L-lysine => Dihydrolipoylprotein. [Glycine cleavage system H]-N6-octanoyl-L-lysine + [Fe-S] cluster scaffold protein carrying a [4Fe-4S]2+ cluster + 2 S-Adenosyl-L-methionine + 2 Reduced [2Fe-2S] ferredoxin + 8 H+ <=> Dihydrolipoylprotein + [Fe-S] cluster scaffold protein + 2 Hydrogen sulfide + 4 Fe2+ + 2 L-Methionine + 2 5'-Deoxyadenosine + 2 Oxidized [2Fe-2S] ferredoxin (R12424, EC 2.8.1.8). Catalysed by lipoyl synthase: lipA.

Further reactions
2-Oxoglutarate + Thiamin diphosphate => 3-Carboxy-1-hydroxypropyl-ThPP. 2-Oxoglutarate + Thiamin diphosphate <=> 3-Carboxy-1-hydroxypropyl-ThPP + CO2 (R00621, EC 1.2.4.2). Catalysed by 2-oxoglutarate dehydrogenase E1 component: DDQ68_17385.
3-Carboxy-1-hydroxypropyl-ThPP + Enzyme N6-(lipoyl)lysine <=> [Dihydrolipoyllysine-residue succinyltransferase] S-succinyldihydrolipoyllysine + Thiamin diphosphate (R03316, EC 1.2.4.2). Catalysed by 2-oxoglutarate dehydrogenase E1 component: DDQ68_17385.
Links Thiamin diphosphate + 3-Methyl-2-oxobutanoic acid and 2-Methyl-1-hydroxypropyl-ThPP. 3-Methyl-2-oxobutanoic acid + Thiamin diphosphate <=> 2-Methyl-1-hydroxypropyl-ThPP + CO2 (R07599, EC 1.2.4.4). Catalysed by 2-oxoisovalerate dehydrogenase E1 component: DDQ68_17220.
Links 2-Methyl-1-hydroxypropyl-ThPP + Enzyme N6-(lipoyl)lysine and Thiamin diphosphate + [Dihydrolipoyllysine-residue (2-methylpropanoyl)transferase] S-(2-methylpropanoyl)dihydrolipoyllysine. 2-Methyl-1-hydroxypropyl-ThPP + Enzyme N6-(lipoyl)lysine <=> [Dihydrolipoyllysine-residue (2-methylpropanoyl)transferase] S-(2-methylpropanoyl)dihydrolipoyllysine + Thiamin diphosphate (R07600, EC 1.2.4.4). Catalysed by 2-oxoisovalerate dehydrogenase E1 component: DDQ68_17220.
Links Thiamin diphosphate + 4-Methyl-2-oxopentanoate and 3-Methyl-1-hydroxybutyl-ThPP. 4-Methyl-2-oxopentanoate + Thiamin diphosphate <=> 3-Methyl-1-hydroxybutyl-ThPP + CO2 (R07601, EC 1.2.4.4). Catalysed by 2-oxoisovalerate dehydrogenase E1 component: DDQ68_17220.
Links 3-Methyl-1-hydroxybutyl-ThPP + Enzyme N6-(lipoyl)lysine and Thiamin diphosphate + [Dihydrolipoyllysine-residue (2-methylpropanoyl)transferase] S-(3-methylbutanoyl)dihydrolipoyllysine. 3-Methyl-1-hydroxybutyl-ThPP + Enzyme N6-(lipoyl)lysine <=> [Dihydrolipoyllysine-residue (2-methylpropanoyl)transferase] S-(3-methylbutanoyl)dihydrolipoyllysine + Thiamin diphosphate (R07602, EC 1.2.4.4). Catalysed by 2-oxoisovalerate dehydrogenase E1 component: DDQ68_17220.
Links Thiamin diphosphate + (S)-3-Methyl-2-oxopentanoic acid and 2-Methyl-1-hydroxybutyl-ThPP. (S)-3-Methyl-2-oxopentanoic acid + Thiamin diphosphate <=> 2-Methyl-1-hydroxybutyl-ThPP + CO2 (R07603, EC 1.2.4.4). Catalysed by 2-oxoisovalerate dehydrogenase E1 component: DDQ68_17220.
Links 2-Methyl-1-hydroxybutyl-ThPP + Enzyme N6-(lipoyl)lysine and Thiamin diphosphate + [Dihydrolipoyllysine-residue (2-methylpropanoyl)transferase] S-(2-methylbutanoyl)dihydrolipoyllysine. 2-Methyl-1-hydroxybutyl-ThPP + Enzyme N6-(lipoyl)lysine <=> [Dihydrolipoyllysine-residue (2-methylpropanoyl)transferase] S-(2-methylbutanoyl)dihydrolipoyllysine + Thiamin diphosphate (R07604, EC 1.2.4.4). Catalysed by 2-oxoisovalerate dehydrogenase E1 component: DDQ68_17220.
[Dihydrolipoyllysine-residue succinyltransferase] S-glutaryldihydrolipoyllysine => Enzyme N6-(dihydrolipoyl)lysine + Glutaryl-CoA. Glutaryl-CoA + Enzyme N6-(dihydrolipoyl)lysine <=> CoA + [Dihydrolipoyllysine-residue succinyltransferase] S-glutaryldihydrolipoyllysine (R02571, EC 2.3.1.61). Catalysed by 2-oxoglutarate dehydrogenase E2 component (dihydrolipoamide succinyltransferase): DDQ68_03655, DDQ68_17400.
[Dihydrolipoyllysine-residue succinyltransferase] S-succinyldihydrolipoyllysine => Succinyl-CoA + Enzyme N6-(dihydrolipoyl)lysine. Succinyl-CoA + Enzyme N6-(dihydrolipoyl)lysine <=> CoA + [Dihydrolipoyllysine-residue succinyltransferase] S-succinyldihydrolipoyllysine (R02570, EC 2.3.1.61). Catalysed by 2-oxoglutarate dehydrogenase E2 component (dihydrolipoamide succinyltransferase): DDQ68_03655, DDQ68_17400.

Modules complete in this genome
Glycine cleavage system (M00621)
Pyruvate oxidation, pyruvate => acetyl-CoA (M00307)
Lipoic acid biosynthesis, plants and bacteria, octanoyl-ACP => dihydrolipoyl-E2/H (M00881)
